# SapurV1A.0578s0130 targets (part 5 of 8)

Organism: Salix purpurea
Source: PlantRegMap
Method: promoter scan with the factor's binding motif, no further support

Genes with the motif in their promoter, continued:
SapurV1A.0413s0130, SapurV1A.0414s0030, SapurV1A.0414s0080, SapurV1A.0414s0090, SapurV1A.0414s0130, SapurV1A.0415s0030, SapurV1A.0415s0070, SapurV1A.0415s0090, SapurV1A.0415s0110, SapurV1A.0415s0120, SapurV1A.0415s0150, SapurV1A.0415s0180, SapurV1A.0415s0190, SapurV1A.0415s0210, SapurV1A.0415s0230, SapurV1A.0415s0240, SapurV1A.0416s0030, SapurV1A.0416s0060, SapurV1A.0416s0070, SapurV1A.0416s0080, SapurV1A.0416s0100, SapurV1A.0416s0140, SapurV1A.0416s0150, SapurV1A.0417s0070, SapurV1A.0417s0110,
SapurV1A.0417s0120, SapurV1A.0417s0150, SapurV1A.0417s0160, SapurV1A.0417s0190, SapurV1A.0417s0230, SapurV1A.0417s0260, SapurV1A.0417s0320, SapurV1A.0417s0370, SapurV1A.0418s0030, SapurV1A.0418s0070, SapurV1A.0418s0090, SapurV1A.0418s0120, SapurV1A.0418s0170, SapurV1A.0418s0220, SapurV1A.0418s0250, SapurV1A.0418s0260, SapurV1A.0418s0270, SapurV1A.0418s0300, SapurV1A.0418s0340, SapurV1A.0418s0350, SapurV1A.0419s0010, SapurV1A.0419s0040, SapurV1A.0419s0070, SapurV1A.0419s0100, SapurV1A.0419s0110,
SapurV1A.0419s0120, SapurV1A.0419s0130, SapurV1A.0419s0150, SapurV1A.0419s0170, SapurV1A.0419s0200, SapurV1A.0419s0210, SapurV1A.0419s0270, SapurV1A.0419s0280, SapurV1A.0419s0320, SapurV1A.0419s0340, SapurV1A.0419s0350, SapurV1A.0420s0040, SapurV1A.0420s0050, SapurV1A.0420s0060, SapurV1A.0420s0070, SapurV1A.0420s0150, SapurV1A.0420s0180, SapurV1A.0420s0190, SapurV1A.0420s0220, SapurV1A.0420s0250, SapurV1A.0420s0310, SapurV1A.0420s0320, SapurV1A.0421s0010, SapurV1A.0421s0020, SapurV1A.0421s0030,
SapurV1A.0421s0070, SapurV1A.0421s0110, SapurV1A.0421s0130, SapurV1A.0422s0030, SapurV1A.0422s0040, SapurV1A.0422s0050, SapurV1A.0422s0130, SapurV1A.0422s0150, SapurV1A.0422s0170, SapurV1A.0422s0180, SapurV1A.0422s0190, SapurV1A.0422s0200, SapurV1A.0422s0210, SapurV1A.0423s0030, SapurV1A.0423s0200, SapurV1A.0424s0030, SapurV1A.0424s0060, SapurV1A.0424s0070, SapurV1A.0424s0090, SapurV1A.0424s0170, SapurV1A.0424s0180, SapurV1A.0424s0200, SapurV1A.0424s0230, SapurV1A.0424s0260, SapurV1A.0424s0280,
SapurV1A.0425s0040, SapurV1A.0425s0090, SapurV1A.0425s0190, SapurV1A.0425s0200, SapurV1A.0425s0230, SapurV1A.0425s0290, SapurV1A.0426s0040, SapurV1A.0426s0070, SapurV1A.0426s0110, SapurV1A.0427s0040, SapurV1A.0427s0050, SapurV1A.0427s0130, SapurV1A.0427s0140, SapurV1A.0427s0160, SapurV1A.0428s0040, SapurV1A.0428s0050, SapurV1A.0428s0090, SapurV1A.0428s0110, SapurV1A.0429s0030, SapurV1A.0429s0060, SapurV1A.0429s0080, SapurV1A.0429s0100, SapurV1A.0429s0130, SapurV1A.0429s0140, SapurV1A.0429s0150,
SapurV1A.0429s0200, SapurV1A.0429s0210, SapurV1A.0429s0290, SapurV1A.0429s0360, SapurV1A.0430s0030, SapurV1A.0430s0070, SapurV1A.0430s0100, SapurV1A.0430s0110, SapurV1A.0430s0120, SapurV1A.0430s0130, SapurV1A.0430s0160, SapurV1A.0430s0210, SapurV1A.0430s0260, SapurV1A.0430s0280, SapurV1A.0431s0080, SapurV1A.0431s0130, SapurV1A.0431s0150, SapurV1A.0432s0010, SapurV1A.0432s0020, SapurV1A.0432s0060, SapurV1A.0432s0070, SapurV1A.0432s0090, SapurV1A.0432s0120, SapurV1A.0432s0200, SapurV1A.0432s0220,
SapurV1A.0432s0230, SapurV1A.0432s0260, SapurV1A.0433s0010, SapurV1A.0433s0090, SapurV1A.0433s0160, SapurV1A.0433s0190, SapurV1A.0433s0210, SapurV1A.0434s0020, SapurV1A.0434s0050, SapurV1A.0434s0060, SapurV1A.0435s0020, SapurV1A.0435s0050, SapurV1A.0435s0130, SapurV1A.0435s0150, SapurV1A.0435s0160, SapurV1A.0436s0090, SapurV1A.0436s0100, SapurV1A.0436s0140, SapurV1A.0436s0170, SapurV1A.0436s0190, SapurV1A.0437s0030, SapurV1A.0437s0060, SapurV1A.0437s0090, SapurV1A.0438s0030, SapurV1A.0438s0050,
SapurV1A.0438s0060, SapurV1A.0438s0090, SapurV1A.0438s0150, SapurV1A.0438s0160, SapurV1A.0439s0010, SapurV1A.0439s0040, SapurV1A.0439s0080, SapurV1A.0439s0090, SapurV1A.0439s0170, SapurV1A.0439s0230, SapurV1A.0439s0270, SapurV1A.0440s0020, SapurV1A.0440s0040, SapurV1A.0440s0080, SapurV1A.0441s0010, SapurV1A.0441s0040, SapurV1A.0441s0110, SapurV1A.0441s0140, SapurV1A.0441s0150, SapurV1A.0441s0190, SapurV1A.0441s0200, SapurV1A.0441s0250, SapurV1A.0441s0270, SapurV1A.0441s0280, SapurV1A.0441s0290,
SapurV1A.0441s0320, SapurV1A.0442s0020, SapurV1A.0442s0030, SapurV1A.0442s0070, SapurV1A.0442s0110, SapurV1A.0442s0120, SapurV1A.0442s0140, SapurV1A.0442s0200, SapurV1A.0442s0220, SapurV1A.0442s0230, SapurV1A.0442s0250, SapurV1A.0442s0270, SapurV1A.0442s0280, SapurV1A.0442s0290, SapurV1A.0443s0020, SapurV1A.0443s0050, SapurV1A.0443s0070, SapurV1A.0443s0100, SapurV1A.0444s0010, SapurV1A.0444s0020, SapurV1A.0444s0030, SapurV1A.0444s0050, SapurV1A.0444s0080, SapurV1A.0444s0100, SapurV1A.0444s0110,
SapurV1A.0444s0130, SapurV1A.0444s0140, SapurV1A.0444s0170, SapurV1A.0444s0210, SapurV1A.0444s0250, SapurV1A.0444s0270, SapurV1A.0444s0300, SapurV1A.0445s0040, SapurV1A.0445s0060, SapurV1A.0445s0140, SapurV1A.0445s0170, SapurV1A.0445s0190, SapurV1A.0445s0220, SapurV1A.0446s0050, SapurV1A.0446s0060, SapurV1A.0446s0080, SapurV1A.0446s0170, SapurV1A.0446s0190, SapurV1A.0447s0010, SapurV1A.0447s0070, SapurV1A.0447s0090, SapurV1A.0447s0100, SapurV1A.0447s0130, SapurV1A.0447s0150, SapurV1A.0447s0170,
SapurV1A.0447s0190, SapurV1A.0447s0200, SapurV1A.0448s0030, SapurV1A.0448s0040, SapurV1A.0448s0050, SapurV1A.0448s0070, SapurV1A.0449s0060, SapurV1A.0449s0070, SapurV1A.0449s0090, SapurV1A.0449s0120, SapurV1A.0449s0150, SapurV1A.0449s0160, SapurV1A.0449s0180, SapurV1A.0449s0220, SapurV1A.0449s0350, SapurV1A.0450s0010, SapurV1A.0450s0030, SapurV1A.0450s0060, SapurV1A.0450s0070, SapurV1A.0450s0100, SapurV1A.0450s0160, SapurV1A.0450s0170, SapurV1A.0451s0010, SapurV1A.0451s0060, SapurV1A.0451s0070,
SapurV1A.0451s0090, SapurV1A.0451s0110, SapurV1A.0451s0140, SapurV1A.0451s0160, SapurV1A.0451s0180, SapurV1A.0451s0230, SapurV1A.0451s0240, SapurV1A.0451s0270, SapurV1A.0452s0060, SapurV1A.0452s0090, SapurV1A.0452s0100, SapurV1A.0452s0120, SapurV1A.0452s0130, SapurV1A.0452s0150, SapurV1A.0452s0160, SapurV1A.0453s0010, SapurV1A.0453s0040, SapurV1A.0453s0050, SapurV1A.0453s0080, SapurV1A.0453s0110, SapurV1A.0453s0150, SapurV1A.0453s0170, SapurV1A.0453s0270, SapurV1A.0454s0010, SapurV1A.0454s0030,
SapurV1A.0454s0040, SapurV1A.0454s0050, SapurV1A.0454s0070, SapurV1A.0454s0090, SapurV1A.0454s0120, SapurV1A.0454s0140, SapurV1A.0454s0160, SapurV1A.0454s0190, SapurV1A.0455s0050, SapurV1A.0455s0130, SapurV1A.0455s0140, SapurV1A.0456s0080, SapurV1A.0456s0090, SapurV1A.0456s0180, SapurV1A.0456s0270, SapurV1A.0456s0280, SapurV1A.0456s0310, SapurV1A.0457s0160, SapurV1A.0458s0020, SapurV1A.0458s0030, SapurV1A.0458s0040, SapurV1A.0458s0070, SapurV1A.0458s0080, SapurV1A.0458s0120, SapurV1A.0458s0220,
SapurV1A.0458s0250, SapurV1A.0458s0280, SapurV1A.0458s0290, SapurV1A.0458s0300, SapurV1A.0458s0320, SapurV1A.0458s0330, SapurV1A.0458s0350, SapurV1A.0459s0030, SapurV1A.0459s0040, SapurV1A.0459s0050, SapurV1A.0459s0080, SapurV1A.0459s0110, SapurV1A.0459s0120, SapurV1A.0459s0140, SapurV1A.0459s0170, SapurV1A.0459s0180, SapurV1A.0459s0210, SapurV1A.0459s0240, SapurV1A.0460s0010, SapurV1A.0460s0040, SapurV1A.0460s0090, SapurV1A.0460s0130, SapurV1A.0460s0150, SapurV1A.0460s0160, SapurV1A.0460s0170,
SapurV1A.0460s0210, SapurV1A.0461s0010, SapurV1A.0461s0020, SapurV1A.0461s0060, SapurV1A.0462s0010, SapurV1A.0462s0050, SapurV1A.0462s0060, SapurV1A.0462s0100, SapurV1A.0462s0110, SapurV1A.0462s0130, SapurV1A.0463s0010, SapurV1A.0463s0020, SapurV1A.0463s0030, SapurV1A.0463s0040, SapurV1A.0463s0060, SapurV1A.0463s0070, SapurV1A.0463s0130, SapurV1A.0463s0150, SapurV1A.0463s0160, SapurV1A.0463s0200, SapurV1A.0463s0220, SapurV1A.0463s0240, SapurV1A.0463s0250, SapurV1A.0463s0260, SapurV1A.0464s0030,
SapurV1A.0464s0050, SapurV1A.0464s0060, SapurV1A.0464s0080, SapurV1A.0464s0140, SapurV1A.0464s0150, SapurV1A.0465s0030, SapurV1A.0465s0080, SapurV1A.0465s0110, SapurV1A.0465s0140, SapurV1A.0465s0150, SapurV1A.0465s0180, SapurV1A.0465s0220, SapurV1A.0465s0240, SapurV1A.0465s0290, SapurV1A.0465s0320, SapurV1A.0465s0330, SapurV1A.0466s0030, SapurV1A.0466s0060, SapurV1A.0466s0070, SapurV1A.0466s0080, SapurV1A.0466s0100, SapurV1A.0466s0140, SapurV1A.0466s0150, SapurV1A.0467s0030, SapurV1A.0467s0060,
SapurV1A.0467s0090, SapurV1A.0468s0020, SapurV1A.0468s0030, SapurV1A.0468s0040, SapurV1A.0468s0080, SapurV1A.0468s0110, SapurV1A.0468s0120, SapurV1A.0468s0130, SapurV1A.0468s0140, SapurV1A.0468s0180, SapurV1A.0468s0190, SapurV1A.0468s0250, SapurV1A.0468s0280, SapurV1A.0468s0300, SapurV1A.0468s0320, SapurV1A.0468s0330, SapurV1A.0468s0340, SapurV1A.0468s0360, SapurV1A.0469s0090, SapurV1A.0469s0110, SapurV1A.0469s0130, SapurV1A.0469s0160, SapurV1A.0470s0010, SapurV1A.0470s0030, SapurV1A.0470s0040,
SapurV1A.0470s0050, SapurV1A.0470s0130, SapurV1A.0470s0160, SapurV1A.0470s0180, SapurV1A.0470s0290, SapurV1A.0471s0030, SapurV1A.0472s0040, SapurV1A.0472s0060, SapurV1A.0472s0080, SapurV1A.0472s0110, SapurV1A.0472s0170, SapurV1A.0472s0180, SapurV1A.0472s0200, SapurV1A.0472s0230, SapurV1A.0472s0250, SapurV1A.0473s0100, SapurV1A.0474s0020, SapurV1A.0474s0030, SapurV1A.0474s0040, SapurV1A.0474s0060, SapurV1A.0474s0070, SapurV1A.0474s0080, SapurV1A.0474s0100, SapurV1A.0474s0110, SapurV1A.0474s0120,
SapurV1A.0474s0150, SapurV1A.0474s0250, SapurV1A.0474s0260, SapurV1A.0474s0270, SapurV1A.0475s0020, SapurV1A.0475s0040, SapurV1A.0475s0070, SapurV1A.0475s0120, SapurV1A.0475s0150, SapurV1A.0475s0160, SapurV1A.0476s0020, SapurV1A.0476s0040, SapurV1A.0476s0080, SapurV1A.0476s0090, SapurV1A.0476s0110, SapurV1A.0476s0130, SapurV1A.0476s0220, SapurV1A.0476s0250, SapurV1A.0477s0020, SapurV1A.0477s0040, SapurV1A.0477s0060, SapurV1A.0477s0070, SapurV1A.0477s0150, SapurV1A.0477s0190, SapurV1A.0477s0240,
SapurV1A.0477s0300, SapurV1A.0477s0320, SapurV1A.0478s0010, SapurV1A.0478s0080, SapurV1A.0478s0130, SapurV1A.0478s0140, SapurV1A.0478s0150, SapurV1A.0478s0190, SapurV1A.0478s0210, SapurV1A.0479s0030, SapurV1A.0480s0020, SapurV1A.0480s0030, SapurV1A.0480s0040, SapurV1A.0480s0060, SapurV1A.0480s0080, SapurV1A.0480s0090, SapurV1A.0480s0150, SapurV1A.0480s0170, SapurV1A.0480s0190, SapurV1A.0480s0210, SapurV1A.0480s0250, SapurV1A.0480s0260, SapurV1A.0480s0270, SapurV1A.0480s0290, SapurV1A.0481s0050,
SapurV1A.0481s0080, SapurV1A.0482s0020, SapurV1A.0482s0030, SapurV1A.0482s0070, SapurV1A.0482s0090, SapurV1A.0482s0130, SapurV1A.0482s0160, SapurV1A.0483s0030, SapurV1A.0483s0100, SapurV1A.0483s0170, SapurV1A.0484s0020, SapurV1A.0484s0060, SapurV1A.0484s0070, SapurV1A.0484s0140, SapurV1A.0484s0160, SapurV1A.0484s0170, SapurV1A.0484s0240, SapurV1A.0484s0310, SapurV1A.0484s0320, SapurV1A.0485s0080, SapurV1A.0485s0100, SapurV1A.0485s0120, SapurV1A.0485s0160, SapurV1A.0485s0170, SapurV1A.0485s0210,
SapurV1A.0486s0080, SapurV1A.0486s0090, SapurV1A.0486s0130, SapurV1A.0486s0180, SapurV1A.0486s0190, SapurV1A.0486s0210, SapurV1A.0486s0240, SapurV1A.0486s0250, SapurV1A.0487s0060, SapurV1A.0487s0080, SapurV1A.0487s0100, SapurV1A.0487s0140, SapurV1A.0487s0160, SapurV1A.0487s0220, SapurV1A.0487s0230, SapurV1A.0487s0290, SapurV1A.0488s0030, SapurV1A.0488s0040, SapurV1A.0488s0060, SapurV1A.0488s0070, SapurV1A.0488s0140, SapurV1A.0488s0160, SapurV1A.0488s0170, SapurV1A.0488s0180, SapurV1A.0489s0030,
SapurV1A.0489s0040, SapurV1A.0489s0080, SapurV1A.0489s0110, SapurV1A.0489s0120, SapurV1A.0489s0140, SapurV1A.0489s0170, SapurV1A.0489s0190, SapurV1A.0489s0200, SapurV1A.0489s0220, SapurV1A.0490s0040, SapurV1A.0490s0050, SapurV1A.0490s0120, SapurV1A.0490s0130, SapurV1A.0490s0150, SapurV1A.0490s0160, SapurV1A.0490s0180, SapurV1A.0490s0220, SapurV1A.0490s0250, SapurV1A.0490s0260, SapurV1A.0490s0270, SapurV1A.0491s0020, SapurV1A.0491s0030, SapurV1A.0491s0100, SapurV1A.0491s0160, SapurV1A.0492s0010,
SapurV1A.0492s0020, SapurV1A.0492s0030, SapurV1A.0492s0050, SapurV1A.0492s0070, SapurV1A.0493s0070, SapurV1A.0493s0080, SapurV1A.0493s0090, SapurV1A.0493s0140, SapurV1A.0493s0160, SapurV1A.0493s0190, SapurV1A.0493s0200, SapurV1A.0493s0210, SapurV1A.0493s0250, SapurV1A.0493s0260, SapurV1A.0494s0010, SapurV1A.0494s0050, SapurV1A.0494s0070, SapurV1A.0494s0090, SapurV1A.0494s0110, SapurV1A.0494s0120, SapurV1A.0494s0130, SapurV1A.0494s0140, SapurV1A.0494s0160, SapurV1A.0494s0200, SapurV1A.0495s0050,
SapurV1A.0495s0090, SapurV1A.0495s0100, SapurV1A.0495s0120, SapurV1A.0495s0150, SapurV1A.0496s0020, SapurV1A.0496s0030, SapurV1A.0496s0040, SapurV1A.0496s0050, SapurV1A.0497s0020, SapurV1A.0497s0080, SapurV1A.0497s0090, SapurV1A.0498s0050, SapurV1A.0498s0070, SapurV1A.0498s0080, SapurV1A.0498s0090, SapurV1A.0498s0120, SapurV1A.0498s0130, SapurV1A.0498s0140, SapurV1A.0498s0220, SapurV1A.0498s0230, SapurV1A.0498s0240, SapurV1A.0498s0290, SapurV1A.0499s0020, SapurV1A.0499s0040, SapurV1A.0499s0050,
SapurV1A.0499s0080, SapurV1A.0499s0110, SapurV1A.0499s0120, SapurV1A.0499s0130, SapurV1A.0499s0180, SapurV1A.0499s0200, SapurV1A.0499s0260, SapurV1A.0500s0030, SapurV1A.0500s0070, SapurV1A.0500s0090, SapurV1A.0500s0110, SapurV1A.0500s0120, SapurV1A.0500s0140, SapurV1A.0500s0190, SapurV1A.0500s0200, SapurV1A.0500s0270, SapurV1A.0501s0040, SapurV1A.0501s0060, SapurV1A.0501s0110, SapurV1A.0501s0120, SapurV1A.0501s0150, SapurV1A.0502s0030, SapurV1A.0502s0060, SapurV1A.0502s0070, SapurV1A.0502s0080,
SapurV1A.0502s0140, SapurV1A.0502s0170, SapurV1A.0502s0180, SapurV1A.0502s0200, SapurV1A.0502s0220, SapurV1A.0503s0070, SapurV1A.0503s0080, SapurV1A.0504s0010, SapurV1A.0504s0070, SapurV1A.0504s0120, SapurV1A.0504s0180, SapurV1A.0504s0210, SapurV1A.0504s0220, SapurV1A.0505s0010, SapurV1A.0505s0030, SapurV1A.0505s0090, SapurV1A.0505s0140, SapurV1A.0505s0150, SapurV1A.0505s0170, SapurV1A.0506s0020, SapurV1A.0506s0030, SapurV1A.0506s0110, SapurV1A.0506s0170, SapurV1A.0507s0020, SapurV1A.0507s0070,
SapurV1A.0507s0140, SapurV1A.0507s0180, SapurV1A.0507s0260, SapurV1A.0507s0270, SapurV1A.0508s0080, SapurV1A.0508s0130, SapurV1A.0508s0140, SapurV1A.0508s0150, SapurV1A.0508s0170, SapurV1A.0508s0190, SapurV1A.0508s0210, SapurV1A.0508s0220, SapurV1A.0509s0020, SapurV1A.0509s0070, SapurV1A.0509s0080, SapurV1A.0510s0050, SapurV1A.0510s0090, SapurV1A.0510s0100, SapurV1A.0511s0010, SapurV1A.0511s0050, SapurV1A.0511s0060, SapurV1A.0511s0080, SapurV1A.0511s0160, SapurV1A.0511s0230, SapurV1A.0511s0240,
SapurV1A.0512s0030, SapurV1A.0512s0080, SapurV1A.0513s0010, SapurV1A.0513s0050, SapurV1A.0513s0060, SapurV1A.0514s0030, SapurV1A.0514s0040, SapurV1A.0514s0070, SapurV1A.0514s0190, SapurV1A.0514s0200, SapurV1A.0514s0210, SapurV1A.0514s0240, SapurV1A.0514s0260, SapurV1A.0514s0280, SapurV1A.0514s0300, SapurV1A.0515s0010, SapurV1A.0515s0060, SapurV1A.0516s0020, SapurV1A.0516s0030, SapurV1A.0516s0100, SapurV1A.0516s0110, SapurV1A.0516s0130, SapurV1A.0516s0170, SapurV1A.0517s0010, SapurV1A.0517s0060,
SapurV1A.0517s0080, SapurV1A.0517s0100, SapurV1A.0517s0130, SapurV1A.0517s0160, SapurV1A.0517s0170, SapurV1A.0517s0230, SapurV1A.0518s0010, SapurV1A.0518s0030, SapurV1A.0518s0080, SapurV1A.0518s0130, SapurV1A.0518s0150, SapurV1A.0518s0210, SapurV1A.0518s0220, SapurV1A.0519s0090, SapurV1A.0519s0140, SapurV1A.0520s0010, SapurV1A.0520s0040, SapurV1A.0520s0110, SapurV1A.0520s0120, SapurV1A.0520s0150, SapurV1A.0521s0010, SapurV1A.0521s0020, SapurV1A.0521s0030, SapurV1A.0521s0100, SapurV1A.0521s0110,
SapurV1A.0521s0130, SapurV1A.0521s0140, SapurV1A.0521s0150, SapurV1A.0521s0160, SapurV1A.0521s0180, SapurV1A.0522s0010, SapurV1A.0522s0050, SapurV1A.0522s0060, SapurV1A.0522s0100, SapurV1A.0523s0030, SapurV1A.0523s0050, SapurV1A.0523s0090, SapurV1A.0523s0100, SapurV1A.0523s0170, SapurV1A.0523s0180, SapurV1A.0523s0250, SapurV1A.0524s0040, SapurV1A.0524s0050, SapurV1A.0524s0090, SapurV1A.0524s0130, SapurV1A.0524s0160, SapurV1A.0524s0170, SapurV1A.0525s0070, SapurV1A.0525s0110, SapurV1A.0525s0120,
SapurV1A.0525s0150, SapurV1A.0525s0170, SapurV1A.0525s0240, SapurV1A.0526s0010, SapurV1A.0527s0040, SapurV1A.0527s0060, SapurV1A.0527s0130, SapurV1A.0527s0160, SapurV1A.0527s0220, SapurV1A.0529s0010, SapurV1A.0529s0030, SapurV1A.0529s0040, SapurV1A.0529s0070, SapurV1A.0529s0080, SapurV1A.0529s0150, SapurV1A.0529s0160, SapurV1A.0530s0020, SapurV1A.0530s0060, SapurV1A.0530s0090, SapurV1A.0530s0100, SapurV1A.0530s0120, SapurV1A.0530s0140, SapurV1A.0531s0010, SapurV1A.0531s0030, SapurV1A.0531s0200,
SapurV1A.0531s0220, SapurV1A.0532s0060, SapurV1A.0532s0120, SapurV1A.0532s0140, SapurV1A.0532s0150, SapurV1A.0532s0170, SapurV1A.0532s0190, SapurV1A.0532s0200, SapurV1A.0532s0210, SapurV1A.0532s0220, SapurV1A.0533s0020, SapurV1A.0533s0030, SapurV1A.0533s0050, SapurV1A.0533s0100, SapurV1A.0533s0110, SapurV1A.0533s0130, SapurV1A.0533s0160, SapurV1A.0533s0170, SapurV1A.0533s0260, SapurV1A.0533s0280, SapurV1A.0533s0330, SapurV1A.0533s0350, SapurV1A.0534s0010, SapurV1A.0534s0110, SapurV1A.0534s0150,
SapurV1A.0534s0170, SapurV1A.0534s0180, SapurV1A.0534s0210, SapurV1A.0534s0220, SapurV1A.0534s0290, SapurV1A.0535s0010, SapurV1A.0535s0060, SapurV1A.0535s0090, SapurV1A.0535s0120, SapurV1A.0535s0150, SapurV1A.0536s0040, SapurV1A.0536s0050, SapurV1A.0536s0080, SapurV1A.0537s0020, SapurV1A.0537s0030, SapurV1A.0537s0110, SapurV1A.0537s0200, SapurV1A.0537s0210, SapurV1A.0537s0220, SapurV1A.0537s0250, SapurV1A.0538s0050, SapurV1A.0538s0070, SapurV1A.0538s0090, SapurV1A.0538s0110, SapurV1A.0538s0150,
SapurV1A.0538s0160, SapurV1A.0538s0180, SapurV1A.0539s0110, SapurV1A.0539s0120, SapurV1A.0539s0160, SapurV1A.0539s0200, SapurV1A.0539s0240, SapurV1A.0540s0010, SapurV1A.0540s0040, SapurV1A.0540s0060, SapurV1A.0540s0070, SapurV1A.0540s0170, SapurV1A.0541s0010, SapurV1A.0541s0060, SapurV1A.0541s0090, SapurV1A.0542s0010, SapurV1A.0542s0050, SapurV1A.0542s0060, SapurV1A.0542s0080, SapurV1A.0542s0140, SapurV1A.0542s0160, SapurV1A.0542s0200, SapurV1A.0543s0040, SapurV1A.0543s0050, SapurV1A.0543s0090,
SapurV1A.0543s0110, SapurV1A.0543s0250, SapurV1A.0543s0270, SapurV1A.0544s0070, SapurV1A.0544s0090, SapurV1A.0544s0100, SapurV1A.0544s0120, SapurV1A.0544s0170, SapurV1A.0544s0200, SapurV1A.0544s0210, SapurV1A.0544s0240, SapurV1A.0544s0270, SapurV1A.0545s0010, SapurV1A.0545s0020, SapurV1A.0545s0110, SapurV1A.0545s0160, SapurV1A.0546s0010, SapurV1A.0546s0050, SapurV1A.0546s0060, SapurV1A.0547s0050, SapurV1A.0548s0020, SapurV1A.0548s0050, SapurV1A.0548s0060, SapurV1A.0548s0090, SapurV1A.0548s0110,
SapurV1A.0548s0130, SapurV1A.0548s0150, SapurV1A.0548s0160, SapurV1A.0548s0190, SapurV1A.0549s0040, SapurV1A.0549s0100, SapurV1A.0549s0120, SapurV1A.0549s0130, SapurV1A.0549s0150, SapurV1A.0549s0190, SapurV1A.0550s0010, SapurV1A.0550s0090, SapurV1A.0550s0110, SapurV1A.0550s0140, SapurV1A.0550s0150, SapurV1A.0550s0160, SapurV1A.0550s0170, SapurV1A.0550s0290, SapurV1A.0551s0050, SapurV1A.0552s0020, SapurV1A.0552s0030, SapurV1A.0552s0040, SapurV1A.0552s0050, SapurV1A.0553s0050, SapurV1A.0553s0060,
SapurV1A.0553s0070, SapurV1A.0553s0120, SapurV1A.0554s0040, SapurV1A.0554s0070, SapurV1A.0554s0090, SapurV1A.0554s0100, SapurV1A.0554s0110, SapurV1A.0554s0140, SapurV1A.0554s0170, SapurV1A.0554s0180, SapurV1A.0554s0210, SapurV1A.0554s0220, SapurV1A.0554s0240, SapurV1A.0554s0250, SapurV1A.0554s0260, SapurV1A.0554s0290, SapurV1A.0554s0320, SapurV1A.0555s0030, SapurV1A.0555s0040, SapurV1A.0555s0060, SapurV1A.0555s0080, SapurV1A.0555s0090, SapurV1A.0555s0150, SapurV1A.0556s0050, SapurV1A.0557s0040,
SapurV1A.0557s0050, SapurV1A.0557s0070, SapurV1A.0557s0100, SapurV1A.0557s0130, SapurV1A.0557s0170, SapurV1A.0557s0180, SapurV1A.0557s0200, SapurV1A.0557s0210, SapurV1A.0557s0240, SapurV1A.0557s0290, SapurV1A.0557s0300, SapurV1A.0557s0310, SapurV1A.0558s0020, SapurV1A.0558s0040, SapurV1A.0558s0060, SapurV1A.0558s0120, SapurV1A.0559s0080, SapurV1A.0559s0090, SapurV1A.0559s0130, SapurV1A.0559s0140, SapurV1A.0559s0160, SapurV1A.0559s0180, SapurV1A.0559s0250, SapurV1A.0559s0280, SapurV1A.0559s0320,
SapurV1A.0559s0370, SapurV1A.0560s0020, SapurV1A.0560s0050, SapurV1A.0561s0120, SapurV1A.0561s0130, SapurV1A.0561s0140, SapurV1A.0561s0170, SapurV1A.0561s0210, SapurV1A.0561s0220, SapurV1A.0561s0250, SapurV1A.0561s0260, SapurV1A.0561s0270, SapurV1A.0561s0300, SapurV1A.0561s0320, SapurV1A.0563s0020, SapurV1A.0563s0030, SapurV1A.0563s0050, SapurV1A.0564s0020, SapurV1A.0564s0050, SapurV1A.0565s0050, SapurV1A.0566s0070, SapurV1A.0566s0080, SapurV1A.0566s0140, SapurV1A.0566s0160, SapurV1A.0566s0180,
SapurV1A.0566s0190, SapurV1A.0566s0200, SapurV1A.0567s0010, SapurV1A.0567s0030, SapurV1A.0567s0070, SapurV1A.0568s0020, SapurV1A.0568s0030, SapurV1A.0568s0040, SapurV1A.0568s0050, SapurV1A.0569s0030, SapurV1A.0569s0040, SapurV1A.0569s0070, SapurV1A.0569s0080, SapurV1A.0570s0020, SapurV1A.0570s0120, SapurV1A.0570s0130, SapurV1A.0571s0040, SapurV1A.0571s0090, SapurV1A.0571s0100, SapurV1A.0571s0120, SapurV1A.0571s0130, SapurV1A.0571s0150, SapurV1A.0571s0180, SapurV1A.0572s0020, SapurV1A.0572s0050,
SapurV1A.0572s0080, SapurV1A.0572s0100, SapurV1A.0572s0110, SapurV1A.0573s0070, SapurV1A.0573s0080, SapurV1A.0573s0120, SapurV1A.0573s0140, SapurV1A.0573s0150, SapurV1A.0574s0050, SapurV1A.0574s0060, SapurV1A.0574s0080, SapurV1A.0574s0110, SapurV1A.0574s0130, SapurV1A.0574s0180, SapurV1A.0574s0250, SapurV1A.0575s0020, SapurV1A.0575s0030, SapurV1A.0575s0050, SapurV1A.0575s0100, SapurV1A.0575s0110, SapurV1A.0576s0020, SapurV1A.0576s0070, SapurV1A.0576s0080, SapurV1A.0576s0110, SapurV1A.0576s0150,
SapurV1A.0577s0020, SapurV1A.0577s0030, SapurV1A.0577s0060, SapurV1A.0577s0070, SapurV1A.0577s0220, SapurV1A.0577s0270, SapurV1A.0577s0280, SapurV1A.0578s0110, SapurV1A.0578s0120, SapurV1A.0578s0140, SapurV1A.0578s0180, SapurV1A.0579s0020, SapurV1A.0579s0050, SapurV1A.0579s0090, SapurV1A.0579s0110, SapurV1A.0579s0140, SapurV1A.0579s0170, SapurV1A.0580s0020, SapurV1A.0580s0060, SapurV1A.0580s0090, SapurV1A.0580s0100, SapurV1A.0580s0180, SapurV1A.0580s0190, SapurV1A.0580s0200, SapurV1A.0580s0210,
SapurV1A.0581s0050, SapurV1A.0581s0080, SapurV1A.0581s0120, SapurV1A.0582s0020, SapurV1A.0582s0060, SapurV1A.0582s0090, SapurV1A.0582s0100, SapurV1A.0582s0110, SapurV1A.0583s0060, SapurV1A.0583s0100, SapurV1A.0584s0010, SapurV1A.0584s0030, SapurV1A.0584s0050, SapurV1A.0584s0080, SapurV1A.0585s0020, SapurV1A.0585s0030, SapurV1A.0585s0040, SapurV1A.0585s0070, SapurV1A.0585s0090, SapurV1A.0586s0030, SapurV1A.0586s0070, SapurV1A.0586s0080, SapurV1A.0586s0090, SapurV1A.0586s0110, SapurV1A.0586s0140,
SapurV1A.0587s0020, SapurV1A.0587s0050, SapurV1A.0587s0060, SapurV1A.0587s0090, SapurV1A.0587s0110, SapurV1A.0587s0160, SapurV1A.0587s0180, SapurV1A.0587s0190, SapurV1A.0587s0210, SapurV1A.0587s0220, SapurV1A.0587s0250, SapurV1A.0588s0020, SapurV1A.0588s0030, SapurV1A.0588s0060, SapurV1A.0588s0160, SapurV1A.0588s0170, SapurV1A.0588s0180, SapurV1A.0588s0220, SapurV1A.0589s0020, SapurV1A.0589s0030, SapurV1A.0589s0080, SapurV1A.0589s0110, SapurV1A.0589s0150, SapurV1A.0589s0160, SapurV1A.0589s0170,
SapurV1A.0589s0180, SapurV1A.0590s0010, SapurV1A.0590s0020, SapurV1A.0590s0030, SapurV1A.0590s0060, SapurV1A.0591s0010, SapurV1A.0591s0080, SapurV1A.0592s0020, SapurV1A.0592s0030, SapurV1A.0592s0040, SapurV1A.0592s0050, SapurV1A.0592s0070, SapurV1A.0592s0090, SapurV1A.0592s0110, SapurV1A.0592s0120, SapurV1A.0592s0130, SapurV1A.0592s0150, SapurV1A.0593s0010, SapurV1A.0593s0020, SapurV1A.0593s0030, SapurV1A.0593s0060, SapurV1A.0593s0080, SapurV1A.0593s0120, SapurV1A.0593s0140, SapurV1A.0593s0160,
SapurV1A.0593s0190, SapurV1A.0593s0210, SapurV1A.0594s0010, SapurV1A.0594s0080, SapurV1A.0594s0090, SapurV1A.0594s0110, SapurV1A.0594s0140, SapurV1A.0594s0160, SapurV1A.0595s0010, SapurV1A.0595s0030, SapurV1A.0595s0040, SapurV1A.0595s0050, SapurV1A.0595s0110, SapurV1A.0595s0130, SapurV1A.0595s0140, SapurV1A.0595s0150, SapurV1A.0595s0170, SapurV1A.0596s0020, SapurV1A.0596s0080, SapurV1A.0596s0120, SapurV1A.0596s0130, SapurV1A.0596s0140, SapurV1A.0596s0180, SapurV1A.0597s0040, SapurV1A.0597s0050,
SapurV1A.0597s0060, SapurV1A.0597s0110, SapurV1A.0597s0150, SapurV1A.0598s0040, SapurV1A.0598s0050, SapurV1A.0598s0060, SapurV1A.0598s0130, SapurV1A.0598s0140, SapurV1A.0599s0040, SapurV1A.0600s0020, SapurV1A.0601s0030, SapurV1A.0601s0050, SapurV1A.0601s0060, SapurV1A.0601s0070, SapurV1A.0601s0100, SapurV1A.0601s0110, SapurV1A.0601s0120, SapurV1A.0601s0180, SapurV1A.0601s0200, SapurV1A.0601s0210, SapurV1A.0602s0040, SapurV1A.0602s0100, SapurV1A.0602s0120, SapurV1A.0602s0170, SapurV1A.0602s0180,
SapurV1A.0603s0010, SapurV1A.0603s0050, SapurV1A.0603s0140, SapurV1A.0603s0150, SapurV1A.0603s0160, SapurV1A.0604s0010, SapurV1A.0604s0070, SapurV1A.0604s0140, SapurV1A.0604s0290, SapurV1A.0605s0030, SapurV1A.0605s0040, SapurV1A.0606s0050, SapurV1A.0606s0060, SapurV1A.0606s0140, SapurV1A.0606s0150, SapurV1A.0607s0050, SapurV1A.0607s0120, SapurV1A.0607s0210, SapurV1A.0607s0230, SapurV1A.0607s0260, SapurV1A.0607s0280, SapurV1A.0608s0070, SapurV1A.0608s0090, SapurV1A.0608s0120, SapurV1A.0608s0140,
SapurV1A.0608s0150, SapurV1A.0608s0210, SapurV1A.0608s0230, SapurV1A.0609s0010, SapurV1A.0609s0030, SapurV1A.0609s0050, SapurV1A.0609s0130, SapurV1A.0609s0200, SapurV1A.0610s0100, SapurV1A.0610s0110, SapurV1A.0611s0050, SapurV1A.0612s0010, SapurV1A.0612s0020, SapurV1A.0612s0050, SapurV1A.0612s0060, SapurV1A.0612s0070, SapurV1A.0612s0090, SapurV1A.0612s0150, SapurV1A.0612s0160, SapurV1A.0612s0200, SapurV1A.0612s0210, SapurV1A.0613s0020, SapurV1A.0613s0030, SapurV1A.0613s0040, SapurV1A.0613s0050,
SapurV1A.0613s0070, SapurV1A.0613s0090, SapurV1A.0613s0100, SapurV1A.0613s0110, SapurV1A.0613s0170, SapurV1A.0613s0190, SapurV1A.0614s0040, SapurV1A.0614s0050, SapurV1A.0614s0060, SapurV1A.0614s0070, SapurV1A.0614s0080, SapurV1A.0614s0110, SapurV1A.0614s0120, SapurV1A.0615s0010, SapurV1A.0615s0030, SapurV1A.0615s0060, SapurV1A.0615s0210, SapurV1A.0615s0270, SapurV1A.0616s0010, SapurV1A.0616s0040, SapurV1A.0616s0050, SapurV1A.0616s0100, SapurV1A.0616s0110, SapurV1A.0616s0130, SapurV1A.0617s0010,
SapurV1A.0617s0040, SapurV1A.0617s0110, SapurV1A.0618s0020, SapurV1A.0618s0030, SapurV1A.0618s0040, SapurV1A.0618s0050, SapurV1A.0618s0060, SapurV1A.0618s0070, SapurV1A.0618s0100, SapurV1A.0618s0110, SapurV1A.0618s0130, SapurV1A.0618s0160, SapurV1A.0619s0060, SapurV1A.0619s0090, SapurV1A.0619s0100, SapurV1A.0619s0130, SapurV1A.0619s0150, SapurV1A.0619s0160, SapurV1A.0620s0020, SapurV1A.0620s0040, SapurV1A.0620s0080, SapurV1A.0620s0090, SapurV1A.0620s0100, SapurV1A.0620s0160, SapurV1A.0620s0170,
SapurV1A.0621s0010, SapurV1A.0621s0030, SapurV1A.0621s0040, SapurV1A.0621s0060, SapurV1A.0621s0100, SapurV1A.0622s0120, SapurV1A.0622s0150, SapurV1A.0622s0170, SapurV1A.0623s0030, SapurV1A.0623s0040, SapurV1A.0623s0050, SapurV1A.0623s0080, SapurV1A.0623s0090, SapurV1A.0623s0100, SapurV1A.0623s0120, SapurV1A.0624s0020, SapurV1A.0624s0030, SapurV1A.0624s0050, SapurV1A.0624s0100, SapurV1A.0624s0130, SapurV1A.0625s0050, SapurV1A.0625s0060, SapurV1A.0625s0070, SapurV1A.0625s0080, SapurV1A.0625s0140,
SapurV1A.0625s0150, SapurV1A.0625s0160, SapurV1A.0626s0040, SapurV1A.0626s0050, SapurV1A.0626s0140, SapurV1A.0626s0250, SapurV1A.0627s0080, SapurV1A.0629s0020, SapurV1A.0629s0030, SapurV1A.0629s0040, SapurV1A.0629s0120, SapurV1A.0629s0140, SapurV1A.0629s0180, SapurV1A.0629s0210, SapurV1A.0630s0010, SapurV1A.0630s0020, SapurV1A.0630s0040, SapurV1A.0630s0050, SapurV1A.0630s0060, SapurV1A.0630s0090, SapurV1A.0630s0110, SapurV1A.0630s0140, SapurV1A.0631s0030, SapurV1A.0631s0090, SapurV1A.0631s0100,
SapurV1A.0632s0010, SapurV1A.0632s0020, SapurV1A.0632s0040, SapurV1A.0632s0090, SapurV1A.0632s0100, SapurV1A.0632s0110, SapurV1A.0632s0130, SapurV1A.0632s0140, SapurV1A.0632s0190, SapurV1A.0632s0210, SapurV1A.0632s0230, SapurV1A.0633s0120, SapurV1A.0633s0130, SapurV1A.0633s0150, SapurV1A.0633s0180, SapurV1A.0633s0190, SapurV1A.0633s0230, SapurV1A.0633s0240, SapurV1A.0633s0250, SapurV1A.0633s0270, SapurV1A.0633s0280, SapurV1A.0633s0290, SapurV1A.0633s0300, SapurV1A.0633s0320, SapurV1A.0634s0010,
SapurV1A.0634s0020, SapurV1A.0635s0020, SapurV1A.0635s0030, SapurV1A.0635s0060, SapurV1A.0635s0080, SapurV1A.0635s0090, SapurV1A.0635s0110, SapurV1A.0635s0130, SapurV1A.0635s0150, SapurV1A.0635s0160, SapurV1A.0635s0180, SapurV1A.0636s0040, SapurV1A.0636s0050, SapurV1A.0636s0130, SapurV1A.0637s0100, SapurV1A.0637s0110, SapurV1A.0637s0130, SapurV1A.0637s0160, SapurV1A.0637s0170, SapurV1A.0637s0210, SapurV1A.0638s0060, SapurV1A.0638s0110, SapurV1A.0640s0090, SapurV1A.0640s0100, SapurV1A.0640s0120,
SapurV1A.0640s0140, SapurV1A.0640s0150, SapurV1A.0640s0170, SapurV1A.0640s0200, SapurV1A.0640s0220, SapurV1A.0641s0040, SapurV1A.0641s0100, SapurV1A.0641s0110, SapurV1A.0641s0140, SapurV1A.0642s0010, SapurV1A.0642s0020, SapurV1A.0642s0030, SapurV1A.0642s0040, SapurV1A.0642s0060, SapurV1A.0643s0030, SapurV1A.0643s0040, SapurV1A.0643s0060, SapurV1A.0643s0090, SapurV1A.0643s0110, SapurV1A.0643s0120, SapurV1A.0643s0140, SapurV1A.0643s0220, SapurV1A.0644s0010, SapurV1A.0644s0030, SapurV1A.0644s0050
